Pathway: Dioxin degradation - Paenibacillus glucanolyticus
KEGG pathway pglu00621
Organism: Paenibacillus glucanolyticus (Prokaryotes > Bacteria > Bacilli > Paenibacillus)
Projected from a reference pathway through KEGG orthologs, so not all of it need apply to this organism.
Only part of this genome's gene assignments is listed here.
Class: Metabolism > Xenobiotics biodegradation and metabolism

Dioxins and dioxin-like compounds, including PCDDs, PCDFs and PCBs, are persistent organic pollutants (POPs) that are resistant to environmental degradation. However, POPs can be degraded by certain microorganisms with acquisition of a novel set of enzymes, such as biphenyl degradation by Paraburkholderia xenovorans LB400 involving four novel enzymes encoded in operon-like structures. DDT, another POP, and carbazol are also known to be degraded in similar pathways.

Reactions:
4-Hydroxy-2-oxopentanoate => Pyruvate + Acetaldehyde. Acetaldehyde + Pyruvate <=> 4-Hydroxy-2-oxopentanoate (R00750, EC 4.1.3.39). Catalysed by 4-hydroxy 2-oxovalerate aldolase: A3958_03315.
